# RNA processing > RNA modification > thiolation > CTU1-URM1 pathway > mercaptopyruvate sulfurtransferase (MST/RDH)

Organism: Zostera marina
Source: MapMan bin assignment (PLAZA 5.0)

Genes assigned to this bin (3):
- Zosma02g23650
- Zosma05g19670
- Zosma01g15310

Identifier: 16.5.5.1.1
Parent bin: RNA processing > RNA modification > thiolation > CTU1-URM1 pathway
